Organism: Gordonia namibiensis NBRC 108229. Proteins placed by automatic annotation (unreviewed entries).

Sub-pathway: chorismate from D-erythrose 4-phosphate and phosphoenolpyruvate
Step 1 of 7: 3-deoxy-7-phosphoheptulonate synthase (EC 2.5.1.54). Genes: GONAM_10_02800 (K6XLW9), aroH (GONAM_39_00110, K6XT04)
  D-erythrose 4-phosphate + phosphoenolpyruvate + H2O = 7-phospho-2-dehydro-3-deoxy-D-arabino-heptonate + phosphate [RHEA:14717]
Step 2 of 7: 3-dehydroquinate synthase (EC 4.2.3.4). Genes: aroB (GONAM_12_00790, K6VV57)
  7-phospho-2-dehydro-3-deoxy-D-arabino-heptonate = 3-dehydroquinate + phosphate [RHEA:21968]
Step 3 of 7: 3-dehydroquinate dehydratase (EC 4.2.1.10). Genes: aroQ (GONAM_20_00620, K6VXF8)
  3-dehydroquinate = 3-dehydroshikimate + H2O [RHEA:21096]
Step 5 of 7: shikimate kinase (EC 2.7.1.71). Genes: aroK (GONAM_12_00800, K6XMP7)
  shikimate + ATP = 3-phosphoshikimate + ADP + H(+) [RHEA:13121]
Step 6 of 7: 3-phosphoshikimate 1-carboxyvinyltransferase (EC 2.5.1.19). Genes: aroA (GONAM_19_00820, K6VWZ7)
  3-phosphoshikimate + phosphoenolpyruvate = 5-O-(1-carboxyvinyl)-3-phosphoshikimate + phosphate [RHEA:21256]
Step 7 of 7: chorismate synthase (EC 4.2.3.5). Genes: aroC (GONAM_12_00810, K6WL50)
  5-O-(1-carboxyvinyl)-3-phosphoshikimate = chorismate + phosphate [RHEA:21020]

Pathway: chorismate biosynthesis (metabolic intermediate biosynthesis) in Gordonia namibiensis NBRC 108229.
